Reactions with no subsystem in Weeksella virosa DSM 16922
Subsystem of EMBL GEMs Weeksella virosa DSM 16922, a genome-scale metabolic model of Weeksella virosa DSM 16922. It holds 14 reactions and 9 genes.

1. Cystathionine b synthase (CYSTS_2)
   L-Homocysteine + L-Serine -> H2O + L Cystathionine  (cytosol)

2. Cystathionine g lyase (CYSTGL_1)
   H2O + L Cystathionine -> 2-Oxobutanoate + L-Cysteine + Ammonium  (cytosol)
   Genes: WP_013598251.1

3. SCYSSL (SCYSSL_1)
   2 Reduced glutathione + S-Sulfo-L-cysteine <-> L-Cysteine + Oxidized glutathione + H+ + Sulfite  (cytosol)

4. Biomass reaction (Growth)
   0.000215957 10-Formyltetrahydrofolate + 0.497466 L-Alanine + 0.000215957 S-Adenosyl-L-methionine + 0.286451 L-Arginine + 0.233442 L-Asparagine + 0.233442 L-Aspartate + 52.4155 ATP + 0.00504062 Calcium + 0.00504062 Chloride + 0.000557809 CoA + 9.68419e-05 Co2+ + 0.129292 CTP + 0.000686609 Cu2+ + 0.0886878 L-Cysteine + 0.0253397 DATP + 0.0261638 DCTP + 0.0261638 DGTP + 0.0253397 DTTP + 0.000215957 FAD + 0.00650293 Fe2+ + 0.00756142 Fe3+ + 0.254849 L-Glutamine + 0.254849 L-Glutamate + 0.59329 Glycine + 0.208303 GTP + 47.0666 H2O + 0.0917461 L-Histidine + 0.281354 L-Isoleucine + 0.189029 Potassium + 0.436303 L-Leucine + 0.332324 L-Lysine + 0.148832 L-Methionine + 0.00840103 Magnesium + 0.000215957 5,10-Methylenetetrahydrofolate + 0.000669178 Mn2+ + 9.68419e-05 Menaquinol 8 + 0.00177318 NAD+ + 0.000432883 NADP+ + 0.179414 L-Phenylalanine + 0.214074 L-Proline + 0.000215957 Pyridoxal 5'-phosphate + 0.000215957 Riboflavin + 0.208977 L-Serine + 0.004201 Sulfate + 0.000215957 5,6,7,8-Tetrahydrofolate + 0.000215957 Thiamine diphosphate + 0.245675 L-Threonine + 0.0550478 L-Tryptophan + 0.133541 L-Tyrosine + 0.0968419 Undecaprenyl-diphospho-N-acetylmuramoyl-(N-acetylglucosamine)-L-ala-D-glu-meso-2,6-diaminopimeloyl-D-ala-D-ala + 0.139553 UTP + 0.409798 L-Valine + 0.000330231 Zinc -> 52.2462 ADP + 52.2462 H+ + 52.242 Phosphate + 0.749462 Diphosphate  (cytosol)

5. Sulfite reductase (ferredoxin dependent) (SULR3_1)
   8 H+ + Sulfite + 3 Ferredoxin (reduced form 4:2) -> 3 H2O + Hydrogen sulfide + 3 Ferredoxin (oxidized form 4:2)  (cytosol)

6. 3 hydroxyacyl CoA dehydratase  3 hydroxydodecanoyl CoA (ECOAH5_2)
   (S)-3-Hydroxydodecanoyl-CoA <-> H2O + Trans Dodec 2 enoyl CoA  (cytosol)
   Genes: WP_013598028.1

7. NAD(P)H-flavin oxidoreductase (FLDO), EC 1.5.1.39
   Reduced FMN + NADP+ -> FMN + H+ + NADPH  (cytosol)
   Genes: WP_013597156.1

8. 3 hydroxyacyl CoA dehydrogenase  acetoacetyl CoA (HACD1_2)
   Acetoacetyl-CoA + H+ + NADH <-> NAD+ + S 3 Hydroxybutyryl CoA  (cytosol)
   Genes: WP_013597511.1 or WP_013598282.1

9. 3 hydroxyacyl CoA dehydratase  3 hydroxybutanoyl CoA (ECOAH1_2)
   S 3 Hydroxybutyryl CoA <-> Crotonoyl-CoA + H2O  (cytosol)
   Genes: WP_013598028.1

10. Hydroxymethylglutaryl CoA synthase (ir) (HMGCOASi), EC 2.3.3.10
   Acetoacetyl-CoA + Acetyl-CoA + H2O -> CoA + H+ + Hydroxymethylglutaryl CoA  (cytosol)

11. Hydroxymethylglutaryl CoA reductase (ir) (HMGCOARi), EC 1.1.1.34
   2 H+ + 2 NADPH + Hydroxymethylglutaryl CoA -> CoA + 2 NADP+ + R Mevalonate  (cytosol)
   Genes: WP_013597890.1

12. Phosphoglycerate kinase (PGK_1)
   3-Phospho-D-glyceroyl phosphate + ADP <-> 3-Phospho-D-glycerate + ATP  (cytosol)
   Genes: WP_013598117.1

13. Phosphoglycerate mutase (PGM_1), EC 5.4.2.12
   3-Phospho-D-glycerate <-> D-Glycerate 2-phosphate  (cytosol)
   Genes: WP_041942250.1

14. Succinyldiaminopimelate transaminase (SDPTAi), EC 2.6.1.17
   L-Glutamate + N-Succinyl-2-L-amino-6-oxoheptanedioate -> 2-Oxoglutarate + N-Succinyl-LL-2,6-diaminoheptanedioate  (cytosol)
   Genes: WP_013599147.1

Genes: WP_013598251.1, WP_013598028.1, WP_013597156.1, WP_013597511.1, WP_013598282.1, WP_013597890.1, WP_013598117.1, WP_041942250.1, WP_013599147.1